# Propanoate metabolism - Oenanthe melanoleuca (Eastern black-eared wheatear)
KEGG pathway oma00640
Organism: Oenanthe melanoleuca (Eastern black-eared wheatear) (Eukaryotes > Animals > Birds > Passeriformes)
Genes are placed on KEGG's reference pathway by orthology. The organism may not use every step.
Class: Metabolism > Carbohydrate metabolism

Propanoyl-CoA metabolism, propanoyl-CoA => succinyl-CoA (module M00741, complete in this genome):
1. Propanoyl-CoA => (S)-Methylmalonyl-CoA. ATP + Propanoyl-CoA + HCO3- <=> ADP + Orthophosphate + (S)-Methylmalonyl-CoA (R01859, EC 6.4.1.3). Catalysed by propionyl-CoA carboxylase alpha subunit: PCCA (130256384); propionyl-CoA carboxylase beta subunit: PCCB (130256992).
2. (S)-Methylmalonyl-CoA <=> (R)-Methylmalonyl-CoA. (R)-Methylmalonyl-CoA <=> (S)-Methylmalonyl-CoA (R02765, EC 5.1.99.1). Catalysed by methylmalonyl-CoA/ethylmalonyl-CoA epimerase: MCEE (130257571).
3. (R)-Methylmalonyl-CoA <=> Succinyl-CoA (R00833, EC 5.4.99.2). Catalysed by methylmalonyl-CoA mutase: MMUT (130251546).

Malonate semialdehyde pathway, propanoyl-CoA => acetyl-CoA (module M00013, partly present):
1. Propanoyl-CoA <=> Propenoyl-CoA. Electron-transferring flavoprotein + Propanoyl-CoA <=> Reduced electron-transferring flavoprotein + Propenoyl-CoA (R04432, EC 1.3.8.1). Catalysed by butyryl-CoA dehydrogenase: ACADS (130259833). Alternatively: Propanoyl-CoA + Oxygen <=> Propenoyl-CoA + Hydrogen peroxide (R12356, EC 1.3.3.6). Catalysed by acyl-CoA oxidase: ACOX3 (130252192), ACOX1 (130260432).
2. Propenoyl-CoA <=> 3-Hydroxypropionyl-CoA. 3-Hydroxypropionyl-CoA <=> Propenoyl-CoA + H2O (R03045, EC 4.2.1.17). Catalysed by enoyl-CoA hydratase: ECHS1 (130255158); enoyl-CoA hydratase / 3-hydroxyacyl-CoA dehydrogenase / 3,2-trans-enoyl-CoA isomerase: EHHADH (130256565); enoyl-CoA hydratase / long-chain 3-hydroxyacyl-CoA dehydrogenase: HADHA (130251910).
3. 3-Hydroxypropionyl-CoA => 3-Hydroxypropanoate. 3-Hydroxypropanoate + CoA <=> 3-Hydroxypropionyl-CoA + H2O (R03158, EC 3.1.2.4). Catalysed by 3-hydroxyisobutyryl-CoA hydrolase: HIBCH (130255359).
4. 3-Hydroxypropanoate <=> 3-Oxopropanoate. Reaction R01608. No gene is listed for this step.
5. 3-Oxopropanoate => Acetyl-CoA. 3-Oxopropanoate + CoA + NAD+ <=> Acetyl-CoA + CO2 + NADH + H+ (R00705, EC 1.2.1.18, 1.2.1.27). Catalysed by malonate-semialdehyde dehydrogenase (acetylating) / methylmalonate-semialdehyde dehydrogenase: ALDH6A1 (130254127). Alternatively: 3-Oxopropanoate + CoA + NADP+ <=> Acetyl-CoA + CO2 + NADPH + H+ (R00706, EC 1.2.1.18). Catalysed by malonate-semialdehyde dehydrogenase (acetylating) / methylmalonate-semialdehyde dehydrogenase: ALDH6A1.

Further reactions:
* Propanoyl-CoA <=> Propionyladenylate. Propionyladenylate + CoA <=> AMP + Propanoyl-CoA (R00926, EC 6.2.1.1, 6.2.1.17). Catalysed by acetyl-CoA synthetase: ACSS1 (130251147), 130254038, ACSS2 (130261185); propionyl-CoA synthetase: ACSS3 (130266043).
* Propionyladenylate <=> Propanoate. ATP + Propanoate <=> Diphosphate + Propionyladenylate (R01354, EC 6.2.1.1, 6.2.1.17). Catalysed by acetyl-CoA synthetase: ACSS1, 130254038, ACSS2; propionyl-CoA synthetase: ACSS3.
* Thiamin diphosphate + 2-Oxobutanoate => 2-(alpha-Hydroxypropyl)thiamine diphosphate. 2-Oxobutanoate + Thiamin diphosphate <=> 2-(alpha-Hydroxypropyl)thiamine diphosphate + CO2 (R10996, EC 1.2.4.4). Catalysed by 2-oxoisovalerate dehydrogenase E1 component subunit beta: BCKDHB (130251256).
* 2-(alpha-Hydroxypropyl)thiamine diphosphate + Enzyme N6-(lipoyl)lysine <=> Enzyme N6-(S-propyldihydrolipoyl)lysine + Thiamin diphosphate (R10997, EC 1.2.4.4). Catalysed by 2-oxoisovalerate dehydrogenase E1 component subunit beta: BCKDHB.
* Enzyme N6-(S-propyldihydrolipoyl)lysine => Enzyme N6-(dihydrolipoyl)lysine + Propanoyl-CoA. Propanoyl-CoA + Enzyme N6-(dihydrolipoyl)lysine <=> CoA + Enzyme N6-(S-propyldihydrolipoyl)lysine (R10998, EC 2.3.1.168). Catalysed by 2-oxoisovalerate dehydrogenase E2 component (dihydrolipoyl transacylase): DBT (130256279).
* Enzyme N6-(dihydrolipoyl)lysine => Enzyme N6-(lipoyl)lysine. Enzyme N6-(dihydrolipoyl)lysine + NAD+ <=> Enzyme N6-(lipoyl)lysine + NADH + H+ (R07618, EC 1.8.1.4). Catalysed by dihydrolipoyl dehydrogenase: DLD (130263377).
* beta-Alanine <=> 3-Oxopropanoate. beta-Alanine + 2-Oxoglutarate <=> 3-Oxopropanoate + L-Glutamate (R00908, EC 2.6.1.19). Catalysed by 4-aminobutyrate aminotransferase / (S)-3-amino-2-methylpropionate transaminase: ABAT (130259437).
* Acetyl-CoA => Malonyl-CoA. ATP + Acetyl-CoA + HCO3- <=> ADP + Orthophosphate + Malonyl-CoA (R00742, EC 6.4.1.2). Catalysed by acetyl-CoA carboxylase / biotin carboxylase 2: ACACB (130259538); acetyl-CoA carboxylase / biotin carboxylase 1: ACACA (130261081).
* Malonyl-CoA => Acetyl-CoA. Malonyl-CoA <=> Acetyl-CoA + CO2 (R00233, EC 4.1.1.9). Catalysed by malonyl-CoA decarboxylase: MLYCD (130257866).
* (S)-Methylmalonyl-CoA => Propanoyl-CoA. (S)-Methylmalonyl-CoA <=> Propanoyl-CoA + CO2 (R00923, EC 4.1.1.-). Catalysed by ethylmalonyl-CoA/methylmalonyl-CoA decarboxylase: ECHDC1 (130251844).
* (S)-Methylmalonate semialdehyde => Propanoyl-CoA. (S)-Methylmalonate semialdehyde + CoA + NAD+ <=> Propanoyl-CoA + CO2 + NADH + H+ (R00935, EC 1.2.1.27). Catalysed by malonate-semialdehyde dehydrogenase (acetylating) / methylmalonate-semialdehyde dehydrogenase: ALDH6A1.
* Succinate <=> Succinyl-CoA. GTP + Succinate + CoA <=> GDP + Orthophosphate + Succinyl-CoA (R00432, EC 6.2.1.4). Catalysed by succinyl-CoA synthetase alpha subunit: SUCLG1 (130252893); succinyl-CoA synthetase beta subunit: SUCLG2 (130258310), SUCLA2 (130258601).
* 2-Hydroxybutanoic acid <=> 2-Oxobutanoate. 2-Hydroxybutanoic acid + NAD+ <=> 2-Oxobutanoate + NADH + H+ (R01000, EC 1.1.1.27). Catalysed by L-lactate dehydrogenase: 130253910, LDHB (130264031).

Modules complete in this genome:
* Propanoyl-CoA metabolism, propanoyl-CoA => succinyl-CoA (M00741)
